Organism: Lupinus albus
Source: MapMan bin assignment (PLAZA 5.0)

Genes assigned to this bin (14):
Lalb_Chr08g0244351, Lalb_Chr14g0361821, Lalb_Chr08g0233921, Lalb_Chr23g0268321, Lalb_Chr07g0182211, Lalb_Chr07g0187181, Lalb_Chr11g0072761, Lalb_Chr18g0058951, Lalb_Chr12g0201001, Lalb_Chr20g0121051, Lalb_Chr11g0075631, Lalb_Chr23g0275751, Lalb_Chr12g0198571, Lalb_Chr15g0089351

MapMan bin: Phytohormone action > cytokinin > perception and signal transduction > B-type ARR response activator
Identifier: 11.4.2.4
Parent bin: Phytohormone action > cytokinin > perception and signal transduction
